RNA processing > organelle machinery > pre-mRNA splicing > mitochondrial RNA splicing > group-II intron splicing
Triticum turgidum, MapMan bin assignment (PLAZA 5.0)

Identifier: 16.11.4.2.1
Parent bin: RNA processing > organelle machinery > pre-mRNA splicing > mitochondrial RNA splicing
Child terms with annotated genes: RNA processing > organelle machinery > pre-mRNA splicing > mitochondrial RNA splicing > group-II intron splicing > splicing factor (MISF26) (1); RNA processing > organelle machinery > pre-mRNA splicing > mitochondrial RNA splicing > group-II intron splicing > splicing factor (MISF68) (2); RNA processing > organelle machinery > pre-mRNA splicing > mitochondrial RNA splicing > group-II intron splicing > type-I splicing factor (nMAT1/2) (2); RNA processing > organelle machinery > pre-mRNA splicing > mitochondrial RNA splicing > group-II intron splicing > type-II splicing factor (nMAT3/4) (3); RNA processing > organelle machinery > pre-mRNA splicing > mitochondrial RNA splicing > group-II intron splicing > RNA helicase (PMH) (4); RNA processing > organelle machinery > pre-mRNA splicing > mitochondrial RNA splicing > group-II intron splicing > splicing factor (mTERF) (2); RNA processing > organelle machinery > pre-mRNA splicing > mitochondrial RNA splicing > group-II intron splicing > splicing factor (WTF9) (2); RNA processing > organelle machinery > pre-mRNA splicing > mitochondrial RNA splicing > group-II intron splicing > splicing factor (mCSF) (3); RNA processing > organelle machinery > pre-mRNA splicing > mitochondrial RNA splicing > group-II intron splicing > splicing factor (mPTH) (4)

RNA processing > organelle machinery > pre-mRNA splicing > mitochondrial RNA splicing > group-II intron splicing > splicing factor (MISF26) (1):
TRITD3Bv1G030440

RNA processing > organelle machinery > pre-mRNA splicing > mitochondrial RNA splicing > group-II intron splicing > splicing factor (MISF68) (2):
TRITD5Bv1G139420 TRITD5Av1G150190

RNA processing > organelle machinery > pre-mRNA splicing > mitochondrial RNA splicing > group-II intron splicing > type-I splicing factor (nMAT1/2) (2):
TRITD7Av1G185610, TRITD7Bv1G135300

RNA processing > organelle machinery > pre-mRNA splicing > mitochondrial RNA splicing > group-II intron splicing > type-II splicing factor (nMAT3/4) (3):
TRITD7Av1G210260, TRITD7Av1G258390, TRITD7Bv1G162500

RNA processing > organelle machinery > pre-mRNA splicing > mitochondrial RNA splicing > group-II intron splicing > RNA helicase (PMH) (4):
TRITD2Av1G138820, TRITD2Bv1G121480, TRITD5Av1G020640, TRITD5Bv1G021300

RNA processing > organelle machinery > pre-mRNA splicing > mitochondrial RNA splicing > group-II intron splicing > splicing factor (mTERF) (2):
TRITD6Av1G205590, TRITD6Bv1G201180

RNA processing > organelle machinery > pre-mRNA splicing > mitochondrial RNA splicing > group-II intron splicing > splicing factor (WTF9) (2):
TRITD5Av1G215240, TRITD5Bv1G211840

RNA processing > organelle machinery > pre-mRNA splicing > mitochondrial RNA splicing > group-II intron splicing > splicing factor (mCSF) (3):
TRITD3Bv1G042470 TRITD6Bv1G046790 TRITD6Av1G034280

RNA processing > organelle machinery > pre-mRNA splicing > mitochondrial RNA splicing > group-II intron splicing > splicing factor (mPTH) (4):
TRITD2Av1G284330, TRITD2Av1G284710, TRITD2Bv1G251930, TRITD2Bv1G252470
